Regulon: Tp1g39800 targets
Species: Thellungiella parvula
Database: PlantRegMap
Method: promoter scan with the factor's binding motif, no further support

Genes with the motif in their promoter (143):
Tp1g07860 Tp4g03750 Tp3g01450 Tp7g07370 Tp1g12620 Tp5g01630 Tp3g33680 Tp2g07570 Tp3g00240 Tp6g24700 Tp6g20780 Tp2g23380 Tp5g14670 Tp3g00040 Tp6g39790 Tp4g03910 Tp1g05590 Tp4g25250 Tp5g24190 Tp3g18500 Tp6g37320 Tp1g29820 Tp2g26710 Tp5g14680 Tp4g10330
Tp6g01220 Tp3g00050 Tp5g20920 Tp3g24150 Tp3g33690 Tp7g35730 Tp1g33180 Tp6g15530 Tp5g10960 Tp7g28870 Tp7g00190 Tp1g07540 Tp3g00930 Tp5g26790 Tp6g33300 Tp4g25910 Tp5g11590 Tp3g17510 Tp5g32060 Tp1g05760 Tp5g05560 Tp6g19850 Tp5g31650 Tp1g12350 Tp2g26330
Tp6g17690 Tp6g40120 Tp2g23370 Tp1g16510 Tp2g13500 Tp2g21970 Tp4g20490 Tp6g13310 Tp5g13540 Tp2g28190 Tp2g12500 Tp7g00080 Tp2g02000 Tp6g18100 Tp1g06520 Tp3g01830 Tp1g02760 Tp5g07740 Tp3g17260 Tp2g11130 Tp2g19900 Tp4g18960 Tp4g21870 Tp1g29410 Tp2g21200
Tp5g31160 Tp5g04620 Tp5g04740 Tp3g20900 Tp2g23750 Tp2g20570 Tp5g24950 Tp5g27250 Tp6g17700 Tp7g21030 Tp6g01950 Tp6g37310 Tp2g19060 Tp4g26750 Tp6g13550 Tp4g08750 Tp2g05520 Tp6g25220 Tp5g30760 Tp5g14740 Tp5g00900 Tp6g01680 Tp7g35750 Tp4g22320 Tp5g16230
Tp1g16500 Tp7g24630 Tp3g13860 Tp6g39350 Tp7g06220 Tp6g16340 Tp7g06270 Tp5g00950 Tp4g13710 Tp5g03020 Tp3g08050 Tp3g12360 Tp1g20340 Tp4g28940 Tp5g30320 Tp7g23600 Tp1g08140 Tp5g18550 Tp6g07130 Tp3g31090 Tp3g11200 Tp6g36730 Tp1g29810 Tp6g33980 Tp6g00070
Tp7g37120 Tp6g13300 Tp2g29150 Tp7g14250 Tp1g19660 Tp1g11790 Tp6g40110 Tp7g35090 Tp1g04700 Tp1g34450 Tp7g14780 Tp4g00930 Tp4g00670 Tp1g03360 Tp1g06510 Tp2g22110 Tp7g18580 Tp3g27100
